Peroxisomal fatty acid beta-oxidation in Diaporthe ampelina

Class: Lipid metabolism. Proteins placed by automatic annotation (unreviewed entries).

Member: acyl-CoA oxidase (EC 1.3.3.6). Genes: UCDDA912_g05342 (A0A0G2I418)
  a 2,3-saturated acyl-CoA + O2 = a (2E)-enoyl-CoA + H2O2 [RHEA:38959]
